Organism: Populus trichocarpa
Source: PlantGSEA

Genes (3):
- Potri.005G113700
- Potri.005G113900
- Potri.005G114000

Gene list: KEGG_NARINGENIN_3-DIOXYGENASE
naringenin 3-dioxygenase
